Organism: Epilithonimonas hominis. Proteins placed by automatic annotation (unreviewed entries).

Sub-pathway: L-homocysteine from S-adenosyl-L-homocysteine
Step 1 of 1: adenosylhomocysteinase (EC 3.13.2.1). Genes: ahcY (SAMN05421793_11824, A0A1H6JZA4)
  S-adenosyl-L-homocysteine + H2O = L-homocysteine + adenosine [RHEA:21708]

Pathway: L-homocysteine biosynthesis (amino-acid biosynthesis) in Epilithonimonas hominis.
